Fatty acid elongation in Aeromonas bestiarum
Subsystem of Aeromonas_bestiarum_S25_bc25__testmultiplegenomes_RAST_fbamodel_SEED_model (TheMEMOLab/SalmonMicrobialGenomeAtlas_SMGA), a genome-scale metabolic model of Aeromonas bestiarum. It holds 14 reactions and 9 genes.
The model file names no subsystems; reactions are grouped by the subsystem or pathway that their identifiers have in BiGG, VMH, KEGG or MetaCyc, so a group may be only a fragment of its pathway.

1. (S)-3-Hydroxyhexadecanoyl-CoA hydro-lyase, EC 4.2.1.17, 4.2.1.74
   (S)-3-Hydroxyhexadecanoyl-CoA <-> H2O + (2E)-Hexadecenoyl-CoA  (cytosol_0)
   Genes: (Aeromonas_bestiarum_S25_bc25__testmultiplegenomes.RAST.CDS.4176 or Aeromonas_bestiarum_S25_bc25__testmultiplegenomes.RAST.CDS.2755 or Aeromonas_bestiarum_S25_bc25__testmultiplegenomes.RAST.CDS.2336 or Aeromonas_bestiarum_S25_bc25__testmultiplegenomes.RAST.CDS.233) or Aeromonas_bestiarum_S25_bc25__testmultiplegenomes.RAST.CDS.2739

2. (S)-Hydroxyhexanoyl-CoA:NAD+ oxidoreductase, EC 1.1.1.211, 1.1.1.35
   NAD + (S)-Hydroxyhexanoyl-CoA <-> NADH + H+ + 3-Oxohexanoyl-CoA  (cytosol_0)
   Genes: Aeromonas_bestiarum_S25_bc25__testmultiplegenomes.RAST.CDS.233 or Aeromonas_bestiarum_S25_bc25__testmultiplegenomes.RAST.CDS.2336

3. butanoyl CoA acetyl CoA C butanoyltransferase, EC 2.3.1.16, 2.3.1.9
   Acetyl-CoA + Butyryl-CoA <-> CoA + 3-Oxohexanoyl-CoA  (cytosol_0)
   Genes: (Aeromonas_bestiarum_S25_bc25__testmultiplegenomes.RAST.CDS.2440 or Aeromonas_bestiarum_S25_bc25__testmultiplegenomes.RAST.CDS.232 or Aeromonas_bestiarum_S25_bc25__testmultiplegenomes.RAST.CDS.2335) or Aeromonas_bestiarum_S25_bc25__testmultiplegenomes.RAST.CDS.2440

4. (S)-Hydroxyhexanoyl-CoA hydro-lyase, EC 4.2.1.-, 4.2.1.17, 4.2.1.74
   (S)-Hydroxyhexanoyl-CoA <-> H2O + (2E)-Hexenoyl-CoA  (cytosol_0)
   Genes: Aeromonas_bestiarum_S25_bc25__testmultiplegenomes.RAST.CDS.2739 or (Aeromonas_bestiarum_S25_bc25__testmultiplegenomes.RAST.CDS.2755 or Aeromonas_bestiarum_S25_bc25__testmultiplegenomes.RAST.CDS.4176 or Aeromonas_bestiarum_S25_bc25__testmultiplegenomes.RAST.CDS.233 or Aeromonas_bestiarum_S25_bc25__testmultiplegenomes.RAST.CDS.2336)

5. Hexanoyl-CoA:acetyl-CoA C-acyltransferase, EC 2.3.1.16
   Acetyl-CoA + Hexanoyl-CoA <-> CoA + 3-Oxooctanoyl-CoA  (cytosol_0)
   Genes: Aeromonas_bestiarum_S25_bc25__testmultiplegenomes.RAST.CDS.232 or Aeromonas_bestiarum_S25_bc25__testmultiplegenomes.RAST.CDS.2440 or Aeromonas_bestiarum_S25_bc25__testmultiplegenomes.RAST.CDS.2335

6. (S)-Hydroxydecanoyl-CoA hydro-lyase, EC 4.2.1.17, 4.2.1.74
   (S)-Hydroxydecanoyl-CoA <-> H2O + (2E)-Decenoyl-CoA  (cytosol_0)
   Genes: (Aeromonas_bestiarum_S25_bc25__testmultiplegenomes.RAST.CDS.2755 or Aeromonas_bestiarum_S25_bc25__testmultiplegenomes.RAST.CDS.4176 or Aeromonas_bestiarum_S25_bc25__testmultiplegenomes.RAST.CDS.233 or Aeromonas_bestiarum_S25_bc25__testmultiplegenomes.RAST.CDS.2336) or Aeromonas_bestiarum_S25_bc25__testmultiplegenomes.RAST.CDS.2739

7. (S)-3-Hydroxydodecanoyl-CoA hydro-lyase, EC 4.2.1.17, 4.2.1.74
   (S)-3-Hydroxydodecanoyl-CoA <-> H2O + (2E)-Dodecenoyl-CoA  (cytosol_0)
   Genes: (Aeromonas_bestiarum_S25_bc25__testmultiplegenomes.RAST.CDS.2336 or Aeromonas_bestiarum_S25_bc25__testmultiplegenomes.RAST.CDS.233 or Aeromonas_bestiarum_S25_bc25__testmultiplegenomes.RAST.CDS.2755 or Aeromonas_bestiarum_S25_bc25__testmultiplegenomes.RAST.CDS.4176) or Aeromonas_bestiarum_S25_bc25__testmultiplegenomes.RAST.CDS.2739

8. Octanoyl-CoA:acetyl-CoA C-acyltransferase, EC 2.3.1.16
   Acetyl-CoA + Octanoyl-CoA <-> CoA + 3-Oxodecanoyl-CoA  (cytosol_0)
   Genes: (Aeromonas_bestiarum_S25_bc25__testmultiplegenomes.RAST.CDS.2440 or Aeromonas_bestiarum_S25_bc25__testmultiplegenomes.RAST.CDS.232 or Aeromonas_bestiarum_S25_bc25__testmultiplegenomes.RAST.CDS.2335) or (Aeromonas_bestiarum_S25_bc25__testmultiplegenomes.RAST.CDS.232 or Aeromonas_bestiarum_S25_bc25__testmultiplegenomes.RAST.CDS.2440 or Aeromonas_bestiarum_S25_bc25__testmultiplegenomes.RAST.CDS.2335)

9. myristoyl-CoA:acetylCoA C-myristoyltransferase, EC 2.3.1.155, 2.3.1.16
   Acetyl-CoA + Myristoyl-CoA <-> CoA + 3-Oxopalmitoyl-CoA  (cytosol_0)
   Genes: Aeromonas_bestiarum_S25_bc25__testmultiplegenomes.RAST.CDS.2335 or Aeromonas_bestiarum_S25_bc25__testmultiplegenomes.RAST.CDS.2440 or Aeromonas_bestiarum_S25_bc25__testmultiplegenomes.RAST.CDS.232

10. (S)-Hydroxyoctanoyl-CoA hydro-lyase, EC 4.2.1.17, 4.2.1.74
   (S)-Hydroxyoctanoyl-CoA <-> H2O + (2E)-Octenoyl-CoA  (cytosol_0)
   Genes: (Aeromonas_bestiarum_S25_bc25__testmultiplegenomes.RAST.CDS.2336 or Aeromonas_bestiarum_S25_bc25__testmultiplegenomes.RAST.CDS.233 or Aeromonas_bestiarum_S25_bc25__testmultiplegenomes.RAST.CDS.4176 or Aeromonas_bestiarum_S25_bc25__testmultiplegenomes.RAST.CDS.2755) or Aeromonas_bestiarum_S25_bc25__testmultiplegenomes.RAST.CDS.2739

11. Decanoyl-CoA:acetyl-CoA C-acyltransferase, EC 2.3.1.16
   Acetyl-CoA + Decanoyl-CoA <-> CoA + 3-Oxododecanoyl-CoA  (cytosol_0)
   Genes: (Aeromonas_bestiarum_S25_bc25__testmultiplegenomes.RAST.CDS.2440 or Aeromonas_bestiarum_S25_bc25__testmultiplegenomes.RAST.CDS.232 or Aeromonas_bestiarum_S25_bc25__testmultiplegenomes.RAST.CDS.2335) or (Aeromonas_bestiarum_S25_bc25__testmultiplegenomes.RAST.CDS.232 or Aeromonas_bestiarum_S25_bc25__testmultiplegenomes.RAST.CDS.2440 or Aeromonas_bestiarum_S25_bc25__testmultiplegenomes.RAST.CDS.2335)

12. Palmitoyl-CoA hydrolase, EC 3.1.2.2, 3.1.2.22
   H2O + Palmitoyl-CoA -> CoA + H+ + Palmitate  (cytosol_0)
   Genes: Aeromonas_bestiarum_S25_bc25__testmultiplegenomes.RAST.CDS.3276

13. (S)-3-Hydroxytetradecanoyl-CoA hydro-lyase, EC 4.2.1.17, 4.2.1.74
   (S)-3-Hydroxytetradecanoyl-CoA <-> H2O + (2E)-Tetradecenoyl-CoA  (cytosol_0)
   Genes: (Aeromonas_bestiarum_S25_bc25__testmultiplegenomes.RAST.CDS.2336 or Aeromonas_bestiarum_S25_bc25__testmultiplegenomes.RAST.CDS.233 or Aeromonas_bestiarum_S25_bc25__testmultiplegenomes.RAST.CDS.2755 or Aeromonas_bestiarum_S25_bc25__testmultiplegenomes.RAST.CDS.4176) or Aeromonas_bestiarum_S25_bc25__testmultiplegenomes.RAST.CDS.2739

14. Lauroyl-CoA:acetyl-CoA C-acyltransferase, EC 2.3.1.16
   Acetyl-CoA + Lauroyl-CoA <-> CoA + 3-Oxotetradecanoyl-CoA  (cytosol_0)
   Genes: (Aeromonas_bestiarum_S25_bc25__testmultiplegenomes.RAST.CDS.2440 or Aeromonas_bestiarum_S25_bc25__testmultiplegenomes.RAST.CDS.232 or Aeromonas_bestiarum_S25_bc25__testmultiplegenomes.RAST.CDS.2335) or (Aeromonas_bestiarum_S25_bc25__testmultiplegenomes.RAST.CDS.2335 or Aeromonas_bestiarum_S25_bc25__testmultiplegenomes.RAST.CDS.2440 or Aeromonas_bestiarum_S25_bc25__testmultiplegenomes.RAST.CDS.232)